Oxidative phosphorylation in Fusarium verticillioides 7600

Class: Energy metabolism. Proteins placed by automatic annotation (unreviewed entries).

Member: cytochrome-c oxidase (EC 7.1.1.9). Genes: cox1 (H6D5G0)
  4 Fe(II)-[cytochrome c] + O2 + 8 H(+)(in) = 4 Fe(III)-[cytochrome c] + 2 H2O + 4 H(+)(out) [RHEA:11436]
Other members. Genes: FVEG_02593 (W7LX00), FVEG_07914 (W7M8Q0), FVEG_09751 (W7MFY5)
